L-histidine biosynthesis in Methanoculleus thermophilus

Class: Amino-acid biosynthesis. Proteins placed by automatic annotation (unreviewed entries).

Sub-pathway: L-histidine from 5-phospho-alpha-D-ribose 1-diphosphate
Step 1 of 9: ATP phosphoribosyltransferase (EC 2.4.2.17). Genes: hisG (SAMN04488571_102137, A0A1G8XZU9)
  1-(5-phospho-beta-D-ribosyl)-ATP + diphosphate = 5-phospho-alpha-D-ribose 1-diphosphate + ATP [RHEA:18473]
Step 2 of 9: phosphoribosyl-ATP diphosphatase (EC 3.6.1.31). Genes: hisE (SAMN04488571_11255, A0A1G9C496)
  1-(5-phospho-beta-D-ribosyl)-ATP + H2O = 1-(5-phospho-beta-D-ribosyl)-5'-AMP + diphosphate + H(+) [RHEA:22828]
Step 3 of 9: phosphoribosyl-AMP cyclohydrolase (EC 3.5.4.19). Genes: hisI (SAMN04488571_101305, A0A1G8XAE1)
  1-(5-phospho-beta-D-ribosyl)-5'-AMP + H2O = 1-(5-phospho-beta-D-ribosyl)-5-[(5-phospho-beta-D-ribosylamino)methylideneamino]imidazole-4-carboxamide [RHEA:20049]
Step 4 of 9: 1-(5-phosphoribosyl)-5-[(5-phosphoribosylamino)methylideneamino]imidazole-4-carboxamide isomerase (EC 5.3.1.16). Genes: hisA (SAMN04488571_102138, A0A1G8XZV8)
  1-(5-phospho-beta-D-ribosyl)-5-[(5-phospho-beta-D-ribosylamino)methylideneamino]imidazole-4-carboxamide = 5-[(5-phospho-1-deoxy-D-ribulos-1-ylimino)methylamino]-1-(5-phospho-beta-D-ribosyl)imidazole-4-carboxamide [RHEA:15469]
Step 5 of 9: imidazole glycerol-phosphate synthase (EC 4.3.2.10). Genes: hisF (SAMN04488571_10833, A0A1G9B6V9)
  5-[(5-phospho-1-deoxy-D-ribulos-1-ylimino)methylamino]-1-(5-phospho-beta-D-ribosyl)imidazole-4-carboxamide + L-glutamine = D-erythro-1-(imidazol-4-yl)glycerol 3-phosphate + 5-amino-1-(5-phospho-beta-D-ribosyl)imidazole-4-carboxamide + L-glutamate + H(+) [RHEA:24793]
Step 5 of 9: imidazole glycerol-phosphate synthase (EC 4.3.2.10); glutaminase (EC 3.5.1.2). Genes: hisH (SAMN04488571_103122, A0A1G8YP00)
  5-[(5-phospho-1-deoxy-D-ribulos-1-ylimino)methylamino]-1-(5-phospho-beta-D-ribosyl)imidazole-4-carboxamide + L-glutamine = D-erythro-1-(imidazol-4-yl)glycerol 3-phosphate + 5-amino-1-(5-phospho-beta-D-ribosyl)imidazole-4-carboxamide + L-glutamate + H(+) [RHEA:24793]
  L-glutamine + H2O = L-glutamate + NH4(+) [RHEA:15889]
Step 6 of 9: imidazoleglycerol-phosphate dehydratase (EC 4.2.1.19). Genes: hisB (SAMN04488571_102139, A0A1G8Y1U1)
  D-erythro-1-(imidazol-4-yl)glycerol 3-phosphate = 3-(imidazol-4-yl)-2-oxopropyl phosphate + H2O [RHEA:11040]
Step 7 of 9: histidinol-phosphate transaminase (EC 2.6.1.9). Genes: hisC (SAMN04488571_101400, A0A1G8XF76)
  L-histidinol phosphate + 2-oxoglutarate = 3-(imidazol-4-yl)-2-oxopropyl phosphate + L-glutamate [RHEA:23744]
Step 9 of 9: histidinol dehydrogenase (EC 1.1.1.23). Genes: hisD (SAMN04488571_101415, A0A1G8XI28)
  L-histidinol + 2 NAD(+) + H2O = L-histidine + 2 NADH + 3 H(+) [RHEA:20641]
